Target: Hbp1
Organism: Rattus norvegicus (translated from human by orthology)
Evidence: text mining, prediction, high-throughput screens or automatic expansion of pathway diagrams; not curated as such by hand
Identifier: Q62661
Protein name: HMG box-containing protein 1

Text-mined or predicted regulation:
- Phosphorylation at Ser135 by Mapk11 [PhosphoNetworks]